Glycerophospholipid metabolism in Nitratireductor soli ZZ 1
Subsystem of EMBL GEMs Nitratireductor soli ZZ 1, a genome-scale metabolic model of Nitratireductor soli ZZ 1. It holds 117 reactions and 18 genes.
The model file names no subsystems; reactions are grouped by the subsystem or pathway that their identifiers have in BiGG, VMH, KEGG or MetaCyc, so a group may be only a fragment of its pathway.

reaction | equation | compartment | EC | gene rule | PMID
2-acyl-glycerophospho-glycerol acyltransferase (n-C14:0) | 2-Acyl-sn-glycero-3-phosphoglycerol (n-C14:0) + ATP + Tetradecanoate (n-C14:0) -> AMP + Phosphatidylglycerol (ditetradecanoyl, n-C14:0) + Diphosphate | cytosol | - | WP_048645615.1 | -
2-acyl-glycerophospho-glycerol acyltransferase (n-C18:0) | 2-Acyl-sn-glycero-3-phosphoglycerol (n-C18:0) + ATP + Octadecanoate (n-C18:0) -> AMP + Phosphatidylglycerol (dioctadecanoyl, n-C18:0) + Diphosphate | cytosol | - | WP_048645615.1 | -
2-acyl-glycerophospho-glycerol acyltransferase (n-C18:1) | 2-Acyl-sn-glycero-3-phosphoglycerol (n-C18:1) + ATP + Octadecenoate (n-C18:1) -> AMP + Phosphatidylglycerol (dioctadec-11-enoyl, n-C18:1) + Diphosphate | cytosol | - | WP_048645615.1 | -
Acyl-(acyl carrier protein):phosphate acyltransferase (C12:0) | Dodecanoyl-ACP (n-C12:0ACP) + H+ + Phosphate -> Acyl carrier protein + Dodecanoly-phosphate (n-C12:0) | cytosol | - | WP_048647646.1 or (WP_008594361.1 and WP_048647646.1) | -
Acyl-phosphate:glycerol-3-phosphate acyltransferase (C12:0) | Dodecanoly-phosphate (n-C12:0) + Glycerol 3-phosphate -> 1-dodecanoyl-sn-glycerol 3-phosphate + H+ + Phosphate | cytosol | - | WP_048646297.1 | -
1-tetradecanoyl-sn-glycerol 3-phosphate O-acyltransferase (n-C12:0) | 1-dodecanoyl-sn-glycerol 3-phosphate + Dodecanoyl-ACP (n-C12:0ACP) -> Acyl carrier protein + 1,2-didodecanoyl-sn-glycerol 3-phosphate | cytosol | 2.3.1.51 | - | -
CDP-diacylglycerol synthetase (n-C12:0) | CTP + H+ + 1,2-didodecanoyl-sn-glycerol 3-phosphate -> CDP-1,2-didodecanoylglycerol + Diphosphate | cytosol | 2.7.7.41 | WP_048645616.1 or WP_048646272.1 | -
Phosphatidylglycerol synthase (n-C12:0) | CDP-1,2-didodecanoylglycerol + Glycerol 3-phosphate -> CMP + H+ + Phosphatidylglycerophosphate (didodecanoyl, n-C12:0) | cytosol | 2.7.8.5 | WP_048647690.1 or WP_048647705.1 | -
Phosphatidylserine syntase (n-C12:0) | CDP-1,2-didodecanoylglycerol + L-Serine -> CMP + H+ + Phosphatidylserine (didodecanoyl, n-C12:0) | cytosol | 2.7.8.8 | - | -
Phosphatidylserine decarboxylase (n-C12:0) | H+ + Phosphatidylserine (didodecanoyl, n-C12:0) -> CO2 + Phosphatidylethanolamine (didodecanoyl, n-C12:0) | cytosol | 4.1.1.65 | WP_048647742.1 | -
Acyl-(acyl carrier protein):phosphate acyltransferase (C14:0) | H+ + Myristoyl-ACP (n-C14:0ACP) + Phosphate -> Acyl carrier protein + Tetradecanoyl-phosphate (n-C14:0) | cytosol | - | WP_048647646.1 or (WP_008594361.1 and WP_048647646.1) | -
Acyl-phosphate:glycerol-3-phosphate acyltransferase (C14:0) | Glycerol 3-phosphate + Tetradecanoyl-phosphate (n-C14:0) -> 1-tetradecanoyl-sn-glycerol 3-phosphate + H+ + Phosphate | cytosol | - | WP_048646297.1 | -
1-tetradecanoyl-sn-glycerol 3-phosphate O-acyltransferase (n-C14:0) | 1-tetradecanoyl-sn-glycerol 3-phosphate + Myristoyl-ACP (n-C14:0ACP) -> Acyl carrier protein + 1,2-ditetradecanoyl-sn-glycerol 3-phosphate | cytosol | 2.3.1.51 | - | -
CDP-diacylglycerol synthetase (n-C14:0) | CTP + H+ + 1,2-ditetradecanoyl-sn-glycerol 3-phosphate -> CDP-1,2-ditetradecanoylglycerol + Diphosphate | cytosol | 2.7.7.41 | WP_048645616.1 or WP_048646272.1 | -
Phosphatidylglycerol synthase (n-C14:0) | CDP-1,2-ditetradecanoylglycerol + Glycerol 3-phosphate -> CMP + H+ + Phosphatidylglycerophosphate (ditetradecanoyl, n-C14:0) | cytosol | - | WP_048647690.1 or WP_048647705.1 | -
Phosphatidylserine syntase (n-C14:0) | CDP-1,2-ditetradecanoylglycerol + L-Serine -> CMP + H+ + Phosphatidylserine (ditetradecanoyl, n-C14:0) | cytosol | - | - | -
Phosphatidylserine decarboxylase (n-C14:0) | H+ + Phosphatidylserine (ditetradecanoyl, n-C14:0) -> CO2 + Phosphatidylethanolamine (ditetradecanoyl, n-C14:0) | cytosol | - | WP_048647742.1 | -
Acyl-(acyl carrier protein):phosphate acyltransferase (C14:1) | H+ + Phosphate + Cis-tetradec-7-enoyl-[acyl-carrier protein] (n-C14:1) -> Acyl carrier protein + Tetradecanoyl-phosphate (n-C14:1) | cytosol | - | WP_048647646.1 or (WP_008594361.1 and WP_048647646.1) | -
Acyl-phosphate:glycerol-3-phosphate acyltransferase (C14:1) | Glycerol 3-phosphate + Tetradecanoyl-phosphate (n-C14:1) -> 1-tetradec-7-enoyl-sn-glycerol 3-phosphate + H+ + Phosphate | cytosol | - | WP_048646297.1 | -
1-tetradec-7-enoyl-sn-glycerol 3-phosphate O-acyltransferase (n-C14:1) | 1-tetradec-7-enoyl-sn-glycerol 3-phosphate + Cis-tetradec-7-enoyl-[acyl-carrier protein] (n-C14:1) -> Acyl carrier protein + 1,2-ditetradec-7-enoyl-sn-glycerol 3-phosphate | cytosol | 2.3.1.51 | - | -
CDP-diacylglycerol synthetase (n-C14:1) | CTP + H+ + 1,2-ditetradec-7-enoyl-sn-glycerol 3-phosphate -> CDP-1,2-ditetradec-7-enoylglycerol + Diphosphate | cytosol | 2.7.7.41 | WP_048645616.1 or WP_048646272.1 | -
Phosphatidylglycerol synthase (n-C14:1) | CDP-1,2-ditetradec-7-enoylglycerol + Glycerol 3-phosphate -> CMP + H+ + Phosphatidylglycerophosphate (ditetradec-7-enoyl, n-C14:1) | cytosol | - | WP_048647690.1 or WP_048647705.1 | -
Phosphatidylserine syntase (n-C14:1) | CDP-1,2-ditetradec-7-enoylglycerol + L-Serine -> CMP + H+ + Phosphatidylserine (ditetradec-7-enoyl, n-C14:1) | cytosol | - | - | -
Phosphatidylserine decarboxylase (n-C14:1) | H+ + Phosphatidylserine (ditetradec-7-enoyl, n-C14:1) -> CO2 + Phosphatidylethanolamine (ditetradec-7-enoyl, n-C14:1) | cytosol | - | WP_048647742.1 | -
Acyl-(acyl carrier protein):phosphate acyltransferase (C16:0) | H+ + Palmitoyl-ACP (n-C16:0ACP) + Phosphate -> Acyl carrier protein + Hexadecanoyl-phosphate (n-C16:0) | cytosol | - | WP_048647646.1 or (WP_008594361.1 and WP_048647646.1) | -
Acyl-phosphate:glycerol-3-phosphate acyltransferase (C16:0) | Glycerol 3-phosphate + Hexadecanoyl-phosphate (n-C16:0) -> 1-hexadecanoyl-sn-glycerol 3-phosphate + H+ + Phosphate | cytosol | - | WP_048646297.1 | -
1-hexadecanoyl-sn-glycerol 3-phosphate O-acyltransferase (n-C16:0) | 1-hexadecanoyl-sn-glycerol 3-phosphate + Palmitoyl-ACP (n-C16:0ACP) -> Acyl carrier protein + 1,2-dihexadecanoyl-sn-glycerol 3-phosphate | cytosol | 2.3.1.51 | WP_048645097.1 | -
CDP-diacylglycerol synthetase (n-C16:0) | CTP + H+ + 1,2-dihexadecanoyl-sn-glycerol 3-phosphate -> CDP-1,2-dihexadecanoylglycerol + Diphosphate | cytosol | 2.7.7.41 | WP_048645616.1 or WP_048646272.1 | -
CDPPT160 | CDP-1,2-dihexadecanoylglycerol + Myo-Inositol -> CMP + H+ + Phosphatidyl 1D myo inositol | cytosol | - | - | -
Phosphatidylglycerol synthase (n-C16:0) | CDP-1,2-dihexadecanoylglycerol + Glycerol 3-phosphate -> CMP + H+ + Phosphatidylglycerophosphate (dihexadecanoyl, n-C16:0) | cytosol | 2.7.8.5 | WP_048647690.1 or WP_048647705.1 | -
Phosphatidylserine syntase (n-C16:0) | CDP-1,2-dihexadecanoylglycerol + L-Serine -> CMP + H+ + Phosphatidylserine (dihexadecanoyl, n-C16:0) | cytosol | 2.7.8.8 | WP_048647741.1 | -
Phosphatidylserine decarboxylase (n-C16:0) | H+ + Phosphatidylserine (dihexadecanoyl, n-C16:0) -> CO2 + Phosphatidylethanolamine (dihexadecanoyl, n-C16:0) | cytosol | 4.1.1.65 | WP_048647742.1 | -
Acyl-(acyl carrier protein):phosphate acyltransferase (C16:1) | H+ + Cis-hexadec-9-enoyl-[acyl-carrier protein] (n-C16:1) + Phosphate -> Acyl carrier protein + Hexadecanoyl-phosphate (n-C16:1) | cytosol | - | WP_048647646.1 or (WP_008594361.1 and WP_048647646.1) | -
Acyl-phosphate:glycerol-3-phosphate acyltransferase (C16:1) | Glycerol 3-phosphate + Hexadecanoyl-phosphate (n-C16:1) -> 1-hexadec-9-enoyl-sn-glycerol 3-phosphate + H+ + Phosphate | cytosol | - | WP_048646297.1 | -
1-hexadec-7-enoyl-sn-glycerol 3-phosphate O-acyltransferase (n-C16:1) | 1-hexadec-9-enoyl-sn-glycerol 3-phosphate + Cis-hexadec-9-enoyl-[acyl-carrier protein] (n-C16:1) -> Acyl carrier protein + 1,2-dihexadec-9-enoyl-sn-glycerol 3-phosphate | cytosol | 2.3.1.51 | - | -
CDP-diacylglycerol synthetase (n-C16:1) | CTP + H+ + 1,2-dihexadec-9-enoyl-sn-glycerol 3-phosphate -> CDP-1,2-dihexadec-9-enoylglycerol + Diphosphate | cytosol | 2.7.7.41 | WP_048645616.1 or WP_048646272.1 | -
Phosphatidylglycerol synthase (n-C16:1) | CDP-1,2-dihexadec-9-enoylglycerol + Glycerol 3-phosphate -> CMP + H+ + Phosphatidylglycerophosphate (dihexadec-9-enoyl, n-C16:1) | cytosol | 2.7.8.5 | WP_048647690.1 or WP_048647705.1 | -
Phosphatidylserine syntase (n-C16:1) | CDP-1,2-dihexadec-9-enoylglycerol + L-Serine -> CMP + H+ + Phosphatidylserine (dihexadec-9-enoyl, n-C16:1) | cytosol | 2.7.8.8 | - | -
Phosphatidylserine decarboxylase (n-C16:1) | H+ + Phosphatidylserine (dihexadec-9-enoyl, n-C16:1) -> CO2 + Phosphatidylethanolamine (dihexadec-9enoyl, n-C16:1) | cytosol | 4.1.1.65 | WP_048647742.1 | -
Acyl-(acyl carrier protein):phosphate acyltransferase (C18:0) | H+ + Octadecanoyl-ACP (n-C18:0ACP) + Phosphate -> Acyl carrier protein + Octadecanoyl-phosphate (n-C18:0) | cytosol | - | WP_048647646.1 or (WP_008594361.1 and WP_048647646.1) | -
Acyl-phosphate:glycerol-3-phosphate acyltransferase (C18:0) | Glycerol 3-phosphate + Octadecanoyl-phosphate (n-C18:0) -> 1-octadecanoyl-sn-glycerol 3-phosphate + H+ + Phosphate | cytosol | - | WP_048646297.1 | -
1-octadecanoyl-sn-glycerol 3-phosphate O-acyltransferase (n-C18:0) | 1-octadecanoyl-sn-glycerol 3-phosphate + Octadecanoyl-ACP (n-C18:0ACP) -> Acyl carrier protein + 1,2-dioctadecanoyl-sn-glycerol 3-phosphate | cytosol | 2.3.1.51 | - | -
CDP-diacylglycerol synthetase (n-C18:0) | CTP + H+ + 1,2-dioctadecanoyl-sn-glycerol 3-phosphate -> CDP-1,2-dioctadecanoylglycerol + Diphosphate | cytosol | 2.7.7.41 | WP_048645616.1 or WP_048646272.1 | -
Phosphatidylglycerol synthase (n-C18:0) | CDP-1,2-dioctadecanoylglycerol + Glycerol 3-phosphate -> CMP + H+ + Phosphatidylglycerophosphate (dioctadecanoyl, n-C18:0) | cytosol | 2.7.8.5 | WP_048647690.1 or WP_048647705.1 | -
Phosphatidylserine syntase (n-C18:0) | CDP-1,2-dioctadecanoylglycerol + L-Serine -> CMP + H+ + Phosphatidylserine (dioctadecanoyl, n-C18:0) | cytosol | 2.7.8.8 | WP_048647741.1 | -
Phosphatidylserine decarboxylase (n-C18:0) | H+ + Phosphatidylserine (dioctadecanoyl, n-C18:0) -> CO2 + Phosphatidylethanolamine (dioctadecanoyl, n-C18:0) | cytosol | 4.1.1.65 | WP_048647742.1 | -
Acyl-(acyl carrier protein):phosphate acyltransferase (C18:1) | H+ + Cis-octadec-11-enoyl-[acyl-carrier protein] (n-C18:1) + Phosphate -> Acyl carrier protein + Octadecanoyl-phosphate (n-C18:1) | cytosol | - | WP_048647646.1 or (WP_008594361.1 and WP_048647646.1) | -
Acyl-phosphate:glycerol-3-phosphate acyltransferase (C18:1) | Glycerol 3-phosphate + Octadecanoyl-phosphate (n-C18:1) -> 1-octadec-11-enoyl-sn-glycerol 3-phosphate + H+ + Phosphate | cytosol | - | WP_048646297.1 | -
1-octadec-7-enoyl-sn-glycerol 3-phosphate O-acyltransferase (n-C18:1) | 1-octadec-11-enoyl-sn-glycerol 3-phosphate + Cis-octadec-11-enoyl-[acyl-carrier protein] (n-C18:1) -> Acyl carrier protein + 1,2-dioctadec-11-enoyl-sn-glycerol 3-phosphate | cytosol | 2.3.1.51 | - | -
CDP-diacylglycerol synthetase (n-C18:1) | CTP + H+ + 1,2-dioctadec-11-enoyl-sn-glycerol 3-phosphate -> CDP-1,2-dioctadec-11-enoylglycerol + Diphosphate | cytosol | 2.7.7.41 | WP_048645616.1 or WP_048646272.1 | -
Phosphatidylglycerol synthase (n-C18:1) | CDP-1,2-dioctadec-11-enoylglycerol + Glycerol 3-phosphate -> CMP + H+ + Phosphatidylglycerophosphate (dioctadec-11-enoyl, n-C18:1) | cytosol | 2.7.8.5 | WP_048647690.1 or WP_048647705.1 | -
Phosphatidylserine syntase (n-C18:1) | CDP-1,2-dioctadec-11-enoylglycerol + L-Serine -> CMP + H+ + Phosphatidylserine (dioctadec-11-enoyl, n-C18:1) | cytosol | 2.7.8.8 | - | -
Phosphatidylserine decarboxylase (n-C18:1) | H+ + Phosphatidylserine (dioctadec-11-enoyl, n-C18:1) -> CO2 + Phosphatidylethanolamine (dioctadec-11-enoyl, n-C18:1) | cytosol | 4.1.1.65 | WP_048647742.1 | -
Diacylglycerol kinase (n-C16:0) | 1,2-Diacyl-sn-glycerol (dihexadecanoyl, n-C16:0) + ATP -> ADP + H+ + 1,2-dihexadecanoyl-sn-glycerol 3-phosphate | cytosol | 2.7.1.107 | WP_048644893.1 | -
Glycerophosphodiester phosphodiesterase (Glycerophosphocholine) | Sn-Glycero-3-phosphocholine + H2O -> Choline + Glycerol 3-phosphate + H+ | cytosol | 3.1.4.46 | WP_048646278.1 or WP_048646677.1 | -
Glycerol-3-phosphate dehydrogenase (NAD) | Glycerol 3-phosphate + NAD+ <-> Dihydroxyacetone phosphate + H+ + NADH | cytosol | 1.1.1.94 | WP_048644994.1 or WP_048649429.1 | -
Glycerol-3-phosphate dehydrogenase (NADP) | Dihydroxyacetone phosphate + H+ + NADPH -> Glycerol 3-phosphate + NADP+ | cytosol | 1.1.1.94 | WP_048644994.1 | -
Glycerophosphodiester phosphodiesterase (Glycerophosphoethanolamine) | Sn-Glycero-3-phosphoethanolamine + H2O -> Ethanolamine + Glycerol 3-phosphate + H+ | cytosol | 3.1.4.46 | WP_048646278.1 or WP_048646677.1 | -
Glycerophosphodiester phosphodiesterase (Glycerophosphoserine) | Glycerophosphoserine + H2O -> Glycerol 3-phosphate + H+ + L-Serine | cytosol | 3.1.4.46 | WP_048646677.1 | -
Glycerophosphodiester phosphodiesterase (Glycerophosphoinositol) | Sn-Glycero-3-phospho-1-inositol + H2O -> Glycerol 3-phosphate + H+ + Myo-Inositol | cytosol | 3.1.4.44 | WP_048646677.1 | -
Lysophospholipase L2 (2-acylglycerophosphoglycerol, n-C12:0) | 2-Acyl-sn-glycero-3-phosphoglycerol (n-C12:0) + H2O -> Dodecanoate (n-C12:0) + Glycerophosphoglycerol + H+ | cytosol | - | WP_048647490.1 | -
2-acyl-glycerophospho-glycerol acyltransferase (n-C12:0) | 2-Acyl-sn-glycero-3-phosphoglycerol (n-C12:0) + ATP + Dodecanoate (n-C12:0) -> AMP + Phosphatidylglycerol (didodecanoyl, n-C12:0) + Diphosphate | cytosol | - | WP_048645615.1 | -
Glycerophosphodiester phosphodiesterase (Glycerophosphoglycerol) | Glycerophosphoglycerol + H2O -> Glycerol + Glycerol 3-phosphate + H+ | cytosol | 3.1.4.46 | WP_048646677.1 | -
Lysophospholipase L2 (2-acylglycerophosphoglycerol, n-C14:1) | 2-Acyl-sn-glycero-3-phosphoglycerol (n-C14:1) + H2O -> Glycerophosphoglycerol + H+ + Tetradecenoate (n-C14:1) | cytosol | - | WP_048647490.1 | -
2-acyl-glycerophospho-glycerol acyltransferase (n-C14:1) | 2-Acyl-sn-glycero-3-phosphoglycerol (n-C14:1) + ATP + Tetradecenoate (n-C14:1) -> AMP + Phosphatidylglycerol (ditetradec-7-enoyl, n-C14:1) + Diphosphate | cytosol | - | WP_048645615.1 | -
Lysophospholipase L2 (2-acylglycerophosphoglycerol, n-C16:0) | 2-Acyl-sn-glycero-3-phosphoglycerol (n-C16:0) + H2O -> Glycerophosphoglycerol + H+ + Hexadecanoate (n-C16:0) | cytosol | - | WP_048647490.1 | -
2-acyl-glycerophospho-glycerol acyltransferase (n-C16:0) | 2-Acyl-sn-glycero-3-phosphoglycerol (n-C16:0) + ATP + Hexadecanoate (n-C16:0) -> AMP + Phosphatidylglycerol (dihexadecanoyl, n-C16:0) + Diphosphate | cytosol | - | WP_048645615.1 | -
Lysophospholipase L2 (2-acylglycerophosphoglycerol, n-C16:1) | 2-Acyl-sn-glycero-3-phosphoglycerol (n-C16:1) + H2O -> Glycerophosphoglycerol + H+ + Hexadecenoate (n-C16:1) | cytosol | - | WP_048647490.1 | -
2-acyl-glycerophospho-glycerol acyltransferase (n-C16:1) | 2-Acyl-sn-glycero-3-phosphoglycerol (n-C16:1) + ATP + Hexadecenoate (n-C16:1) -> AMP + Phosphatidylglycerol (dihexadec-9-enoyl, n-C16:1) + Diphosphate | cytosol | - | WP_048645615.1 | -
Phosphatidylglycerol phosphate phosphatase (periplasm, n-C14:0) | H2O + Phosphatidylglycerophosphate (didodecanoyl, n-C12:0) -> Phosphatidylglycerol (didodecanoyl, n-C12:0) + Phosphate | periplasm | 3.1.3.27 | - | -
Phospholipase A1 (phosphatidylglycerol, n-C12:0) (periplasm) | H2O + Phosphatidylglycerol (didodecanoyl, n-C12:0) -> 2-Acyl-sn-glycero-3-phosphoglycerol (n-C12:0) + Dodecanoate (n-C12:0) + H+ | periplasm | - | - | -
Phosphatidylglycerol phosphate phosphatase (periplasm, n-C14:0) | H2O + Phosphatidylglycerophosphate (ditetradecanoyl, n-C14:0) -> Phosphatidylglycerol (ditetradecanoyl, n-C14:0) + Phosphate | periplasm | - | - | -
Phospholipase A1 (phosphatidylglycerol, n-C14:0) (periplasm) | H2O + Phosphatidylglycerol (ditetradecanoyl, n-C14:0) -> 2-Acyl-sn-glycero-3-phosphoglycerol (n-C14:0) + H+ + Tetradecanoate (n-C14:0) | periplasm | - | - | -
Phospholipase A2 (phosphatidylglycerol, n-C14:0) (periplasm) | H2O + Phosphatidylglycerol (ditetradecanoyl, n-C14:0) -> 1-Acyl-sn-glycero-3-phosphoglycerol (n-C14:0) + H+ + Tetradecanoate (n-C14:0) | periplasm | - | - | -
Lysophospholipase L1 (2-acylglycerophosphoglycerol, n-C14:0) (periplasm) | 1-Acyl-sn-glycero-3-phosphoglycerol (n-C14:0) + H2O -> Glycerophosphoglycerol + H+ + Tetradecanoate (n-C14:0) | periplasm | - | WP_053086132.1 | -
Phosphatidylglycerol phosphate phosphatase (periplasm, n-C14:1) | H2O + Phosphatidylglycerophosphate (ditetradec-7-enoyl, n-C14:1) -> Phosphatidylglycerol (ditetradec-7-enoyl, n-C14:1) + Phosphate | periplasm | - | - | -
Phospholipase A1 (phosphatidylglycerol, n-C14:1) (periplasm) | H2O + Phosphatidylglycerol (ditetradec-7-enoyl, n-C14:1) -> 2-Acyl-sn-glycero-3-phosphoglycerol (n-C14:1) + H+ + Tetradecenoate (n-C14:1) | periplasm | - | - | -
Phosphatidylglycerol phosphate phosphatase (periplasm, n-C16:0) | H2O + Phosphatidylglycerophosphate (dihexadecanoyl, n-C16:0) -> Phosphatidylglycerol (dihexadecanoyl, n-C16:0) + Phosphate | periplasm | 3.1.3.27 | - | -
Phospholipase A1 (phosphatidylglycerol, n-C16:0) (periplasm) | H2O + Phosphatidylglycerol (dihexadecanoyl, n-C16:0) -> 2-Acyl-sn-glycero-3-phosphoglycerol (n-C16:0) + H+ + Hexadecanoate (n-C16:0) | periplasm | - | - | -
Phosphatidylglycerol phosphate phosphatase (periplasm, n-C16:1) | H2O + Phosphatidylglycerophosphate (dihexadec-9-enoyl, n-C16:1) -> Phosphatidylglycerol (dihexadec-9-enoyl, n-C16:1) + Phosphate | periplasm | 3.1.3.27 | - | -
Phospholipase A1 (phosphatidylglycerol, n-C16:1) (periplasm) | H2O + Phosphatidylglycerol (dihexadec-9-enoyl, n-C16:1) -> 2-Acyl-sn-glycero-3-phosphoglycerol (n-C16:1) + H+ + Hexadecenoate (n-C16:1) | periplasm | - | - | -
Phosphatidylglycerol phosphate phosphatase (periplasm, n-C18:0) | H2O + Phosphatidylglycerophosphate (dioctadecanoyl, n-C18:0) -> Phosphatidylglycerol (dioctadecanoyl, n-C18:0) + Phosphate | periplasm | 3.1.3.27 | - | -
Phospholipase A1 (phosphatidylglycerol, n-C18:0) (periplasm) | H2O + Phosphatidylglycerol (dioctadecanoyl, n-C18:0) -> 2-Acyl-sn-glycero-3-phosphoglycerol (n-C18:0) + H+ + Octadecanoate (n-C18:0) | periplasm | - | - | -
Phospholipase A2 (phosphatidylglycerol, n-C18:0) (periplasm) | H2O + Phosphatidylglycerol (dioctadecanoyl, n-C18:0) -> 1-Acyl-sn-glycero-3-phosphoglycerol (n-C18:0) + H+ + Octadecanoate (n-C18:0) | periplasm | - | - | -
Lysophospholipase L1 (2-acylglycerophosphoglycerol, n-C18:0) (periplasm) | 1-Acyl-sn-glycero-3-phosphoglycerol (n-C18:0) + H2O -> Glycerophosphoglycerol + H+ + Octadecanoate (n-C18:0) | periplasm | - | WP_053086132.1 | -
Phosphatidylglycerol phosphate phosphatase (periplasm, n-C18:1) | H2O + Phosphatidylglycerophosphate (dioctadec-11-enoyl, n-C18:1) -> Phosphatidylglycerol (dioctadec-11-enoyl, n-C18:1) + Phosphate | periplasm | 3.1.3.27 | - | -
Phospholipase A1 (phosphatidylglycerol, n-C18:1) (periplasm) | H2O + Phosphatidylglycerol (dioctadec-11-enoyl, n-C18:1) -> 2-Acyl-sn-glycero-3-phosphoglycerol (n-C18:1) + H+ + Octadecenoate (n-C18:1) | periplasm | - | - | -
Phospholipase A2 (phosphatidylglycerol, n-C18:1) (periplasm) | H2O + Phosphatidylglycerol (dioctadec-11-enoyl, n-C18:1) -> 1-Acyl-sn-glycero-3-phosphoglycerol (n-C18:1) + H+ + Octadecenoate (n-C18:1) | periplasm | - | - | -
Lysophospholipase L1 (2-acylglycerophosphoglycerol, n-C18:1) (periplasm) | 1-Acyl-sn-glycero-3-phosphoglycerol (n-C18:1) + H2O -> Glycerophosphoglycerol + H+ + Octadecenoate (n-C18:1) | periplasm | - | WP_053086132.1 | -
Phospholipase A2 (phosphatidate, n-C12:0) (periplasm) | H2O + 1,2-didodecanoyl-sn-glycerol 3-phosphate -> 1-dodecanoyl-sn-glycerol 3-phosphate + Dodecanoate (n-C12:0) + H+ | periplasm | 3.1.1.4 | - | -
Lysophospholipase L1 (2-acylglycerophosphotidate, n-C12:0) (periplasm) | 1-dodecanoyl-sn-glycerol 3-phosphate + H2O -> Dodecanoate (n-C12:0) + Glycerol 3-phosphate + H+ | periplasm | 3.1.1.5 | WP_053086132.1 | -
Phospholipase A2 (phosphatidate, n-C14:0) (periplasm) | H2O + 1,2-ditetradecanoyl-sn-glycerol 3-phosphate -> 1-tetradecanoyl-sn-glycerol 3-phosphate + H+ + Tetradecanoate (n-C14:0) | periplasm | 3.1.1.4 | - | -
Lysophospholipase L1 (2-acylglycerophosphotidate, n-C14:0) (periplasm) | 1-tetradecanoyl-sn-glycerol 3-phosphate + H2O -> Glycerol 3-phosphate + H+ + Tetradecanoate (n-C14:0) | periplasm | 3.1.1.5 | WP_053086132.1 | -
Phospholipase A2 (phosphatidate, n-C14:1) (periplasm) | H2O + 1,2-ditetradec-7-enoyl-sn-glycerol 3-phosphate -> 1-tetradec-7-enoyl-sn-glycerol 3-phosphate + H+ + Tetradecenoate (n-C14:1) | periplasm | 3.1.1.4 | - | -
Lysophospholipase L1 (2-acylglycerophosphotidate, n-C14:1) (periplasm) | 1-tetradec-7-enoyl-sn-glycerol 3-phosphate + H2O -> Glycerol 3-phosphate + H+ + Tetradecenoate (n-C14:1) | periplasm | 3.1.1.5 | WP_053086132.1 | -
Phospholipase A2 (phosphatidate, n-C16:0) (periplasm) | H2O + 1,2-dihexadecanoyl-sn-glycerol 3-phosphate -> 1-hexadecanoyl-sn-glycerol 3-phosphate + H+ + Hexadecanoate (n-C16:0) | periplasm | 3.1.1.4 | - | -
Lysophospholipase L1 (2-acylglycerophosphotidate, n-C16:0) (periplasm) | 1-hexadecanoyl-sn-glycerol 3-phosphate + H2O -> Glycerol 3-phosphate + H+ + Hexadecanoate (n-C16:0) | periplasm | 3.1.1.5 | WP_053086132.1 | -
Phospholipase A2 (phosphatidate, n-C16:1) (periplasm) | H2O + 1,2-dihexadec-9-enoyl-sn-glycerol 3-phosphate -> 1-hexadec-9-enoyl-sn-glycerol 3-phosphate + H+ + Hexadecenoate (n-C16:1) | periplasm | - | - | -
Lysophospholipase L1 (2-acylglycerophosphotidate, n-C16:1) (periplasm) | 1-hexadec-9-enoyl-sn-glycerol 3-phosphate + H2O -> Glycerol 3-phosphate + H+ + Hexadecenoate (n-C16:1) | periplasm | - | WP_053086132.1 | -
Phospholipase A2 (phosphatidate, n-C18:0) (periplasm) | H2O + 1,2-dioctadecanoyl-sn-glycerol 3-phosphate -> 1-octadecanoyl-sn-glycerol 3-phosphate + H+ + Octadecanoate (n-C18:0) | periplasm | 3.1.1.4 | - | -
Lysophospholipase L1 (2-acylglycerophosphotidate, n-C18:0) (periplasm) | 1-octadecanoyl-sn-glycerol 3-phosphate + H2O -> Glycerol 3-phosphate + H+ + Octadecanoate (n-C18:0) | periplasm | 3.1.1.5 | WP_053086132.1 | -
Phospholipase A2 (phosphatidate, n-C18:1) (periplasm) | H2O + 1,2-dioctadec-11-enoyl-sn-glycerol 3-phosphate -> 1-octadec-11-enoyl-sn-glycerol 3-phosphate + H+ + Octadecenoate (n-C18:1) | periplasm | - | - | -
Lysophospholipase L1 (2-acylglycerophosphotidate, n-C18:1) (periplasm) | 1-octadec-11-enoyl-sn-glycerol 3-phosphate + H2O -> Glycerol 3-phosphate + H+ + Octadecenoate (n-C18:1) | periplasm | - | WP_053086132.1 | -
Phospholipase A2 (phosphatidylethanolamine, n-C12:0) (periplasm) | H2O + Phosphatidylethanolamine (didodecanoyl, n-C12:0) -> 1-Acyl-sn-glycero-3-phosphoethanolamine (n-C12:0) + Dodecanoate (n-C12:0) + H+ | periplasm | - | - | -
Lysophospholipase L1 (2-acylglycerophosphoethanolamine, n-C12:0) (periplasm) | 1-Acyl-sn-glycero-3-phosphoethanolamine (n-C12:0) + H2O -> Dodecanoate (n-C12:0) + Sn-Glycero-3-phosphoethanolamine + H+ | periplasm | - | WP_053086132.1 | -
Phospholipase A2 (phosphatidylethanolamine, n-C14:0) (periplasm) | H2O + Phosphatidylethanolamine (ditetradecanoyl, n-C14:0) -> 1-Acyl-sn-glycero-3-phosphoethanolamine (n-C14:0) + H+ + Tetradecanoate (n-C14:0) | periplasm | - | - | -
Lysophospholipase L1 (2-acylglycerophosphoethanolamine, n-C14:0) (periplasm) | 1-Acyl-sn-glycero-3-phosphoethanolamine (n-C14:0) + H2O -> Sn-Glycero-3-phosphoethanolamine + H+ + Tetradecanoate (n-C14:0) | periplasm | - | WP_053086132.1 | -
Phospholipase A2 (phosphatidylethanolamine, n-C14:1) (periplasm) | H2O + Phosphatidylethanolamine (ditetradec-7-enoyl, n-C14:1) -> 1-Acyl-sn-glycero-3-phosphoethanolamine (n-C14:1) + H+ + Tetradecenoate (n-C14:1) | periplasm | - | - | -
Lysophospholipase L1 (2-acylglycerophosphoethanolamine, n-C14:1) (periplasm) | 1-Acyl-sn-glycero-3-phosphoethanolamine (n-C14:1) + H2O -> Sn-Glycero-3-phosphoethanolamine + H+ + Tetradecenoate (n-C14:1) | periplasm | - | WP_053086132.1 | -
Phospholipase A2 (phosphatidylethanolamine, n-C16:0) (periplasm) | H2O + Phosphatidylethanolamine (dihexadecanoyl, n-C16:0) -> 1-Acyl-sn-glycero-3-phosphoethanolamine (n-C16:0) + H+ + Hexadecanoate (n-C16:0) | periplasm | - | - | -
Lysophospholipase L1 (2-acylglycerophosphoethanolamine, n-C16:0) (periplasm) | 1-Acyl-sn-glycero-3-phosphoethanolamine (n-C16:0) + H2O -> Sn-Glycero-3-phosphoethanolamine + H+ + Hexadecanoate (n-C16:0) | periplasm | - | WP_053086132.1 | -
Phospholipase A2 (phosphatidylethanolamine, n-C16:1) (periplasm) | H2O + Phosphatidylethanolamine (dihexadec-9enoyl, n-C16:1) -> 1-Acyl-sn-glycero-3-phosphoethanolamine (n-C16:1) + H+ + Hexadecenoate (n-C16:1) | periplasm | - | - | -
Lysophospholipase L1 (2-acylglycerophosphoethanolamine, n-C16:1) (periplasm) | 1-Acyl-sn-glycero-3-phosphoethanolamine (n-C16:1) + H2O -> Sn-Glycero-3-phosphoethanolamine + H+ + Hexadecenoate (n-C16:1) | periplasm | - | WP_053086132.1 | -
Phospholipase A2 (phosphatidylethanolamine, n-C18:0) (periplasm) | H2O + Phosphatidylethanolamine (dioctadecanoyl, n-C18:0) -> 1-Acyl-sn-glycero-3-phosphoethanolamine (n-C18:0) + H+ + Octadecanoate (n-C18:0) | periplasm | - | - | -
Lysophospholipase L1 (2-acylglycerophosphoethanolamine, n-C18:0) (periplasm) | 1-Acyl-sn-glycero-3-phosphoethanolamine (n-C18:0) + H2O -> Sn-Glycero-3-phosphoethanolamine + H+ + Octadecanoate (n-C18:0) | periplasm | - | WP_053086132.1 | -
Phospholipase A2 (phosphatidylethanolamine, n-C18:1) (periplasm) | H2O + Phosphatidylethanolamine (dioctadec-11-enoyl, n-C18:1) -> 1-Acyl-sn-glycero-3-phosphoethanolamine (n-C18:1) + H+ + Octadecenoate (n-C18:1) | periplasm | - | - | -
Lysophospholipase L1 (2-acylglycerophosphoethanolamine, n-C18:1) (periplasm) | 1-Acyl-sn-glycero-3-phosphoethanolamine (n-C18:1) + H2O -> Sn-Glycero-3-phosphoethanolamine + H+ + Octadecenoate (n-C18:1) | periplasm | - | WP_053086132.1 | -

Genes: WP_048645615.1, WP_048647646.1, WP_008594361.1, WP_048645097.1, WP_048646297.1, WP_048644893.1, WP_048645616.1, WP_048646272.1, WP_048644994.1, WP_048649429.1, WP_048646278.1, WP_048646677.1, WP_053086132.1, WP_048647490.1, WP_048647690.1, WP_048647705.1, WP_048647742.1, WP_048647741.1